Gut microbiome atlas model msp_0064: Pyruvate metabolism
Organism: unclassified Bacteroidales [Alistipes] sp. CAG:435 (metagenomic species pangenome msp_0064)
13 reactions.
The model file names no subsystems; reactions are grouped by the subsystem or pathway that their identifiers have in BiGG, VMH, KEGG or MetaCyc, so a group may be only a fragment of its pathway.

reaction | equation | compartment | EC | gene rule | PMID
(S)-Malate:NADP+ oxidoreductase(oxaloacetate-decarboxylating) | NAD + L-Malate <-> NADH + CO2 + Pyruvate | cytosol | 1.1.1.38, 1.1.1.39, 1.1.1.40, 4.1.1.3 | - | -
ATP:pyruvate,water phosphotransferase | H2O + ATP + Pyruvate -> Phosphate + AMP + Phosphoenolpyruvate + H+ | cytosol | 2.7.9.2 | - | -
ATP:pyruvate,orthophosphate phosphotransferase | PPi + AMP + Phosphoenolpyruvate -> ATP + Phosphate + Pyruvate + H+ | cytosol | 2.7.9.1 | - | -
Pyruvate:oxygen 2-oxidoreductase (phosphorylating) | O2 + Phosphate + Pyruvate + 2 H+ -> CO2 + H2O2 + Acetylphosphate | cytosol | 1.2.3.3 | - | -
Acetyl-CoA:formate C-acetyltransferase | CoA + Pyruvate -> Acetyl-CoA + Formate | cytosol | 2.3.1.54 | - | -
Acetyl-CoA hydrolase | H2O + Acetyl-CoA -> CoA + Acetate + H+ | cytosol | 3.1.2.1 | - | -
(S)-Malate:NADP+ oxidoreductase(oxaloacetate-decarboxylating) | NADP + L-Malate <-> NADPH + CO2 + Pyruvate | cytosol | 1.1.1.38, 1.1.1.39, 1.1.1.40, 4.1.1.3 | - | -
NTP:pyruvate O2-phosphotransferase | Phosphoenolpyruvate + NDP -> Pyruvate + NTP | cytosol | 2.7.1.40 | - | -
Oxaloacetate carboxy-lyase | Oxaloacetate + H+ -> CO2 + Pyruvate | cytosol | 4.1.1.3 | - | -
(S)-lactaldehyde:NAD+ oxidoreductase | H2O + NAD + L-Lactaldehyde -> NADH + 2 H+ + L-Lactate | cytosol | 1.2.1.21, 1.2.1.22 | - | -
S-(2-Hydroxyacyl)glutathione hydrolase | H2O + (R)-S-Lactoylglutathione -> GSH + H+ + D-Lactate | cytosol | 3.1.2.6 | - | -
(R)-S-Lactoylglutathione methylglyoxal-lyase (isomerizing) | (R)-S-Lactoylglutathione -> GSH + 2-Oxopropanal | cytosol | 4.4.1.5 | - | -
Pyruvaldehyde:NAD+ oxidoreductase | H2O + NAD + 2-Oxopropanal -> NADH + Pyruvate + 2 H+ | cytosol | 1.2.1.22, 1.2.1.23 | - | -